Ribosome 30S subunit in Ewingella americana B6-1

Genome GCF_014233485.1 (Gammaproteobacteria); 17 of 21 orthologous groups present.

- RpsA, Ribosomal protein S1 (COG0539): GXP68_RS13710 (WP_100935605.1, 557 aa)
- RpsB, Ribosomal protein S2 (COG0052): GXP68_RS03575 (WP_013574193.1, 241 aa)
- RpsC, Ribosomal protein S3 (COG0092): GXP68_RS01465 (WP_004929766.1, 232 aa)
- RpsD, Ribosomal protein S4 or related protein (COG0522): GXP68_RS01555 (WP_034793662.1, 206 aa)
- RpsE, Ribosomal protein S5 (COG0098): GXP68_RS01520 (WP_013573700.1, 166 aa)
- RpsF, Ribosomal protein S6 (COG0360): GXP68_RS19420 (WP_017492198.1, 130 aa)
- RpsG, Ribosomal protein S7 (COG0049): GXP68_RS01400 (WP_005969574.1, 156 aa)
- RpsH, Ribosomal protein S8 (COG0096): GXP68_RS01505 (WP_013573697.1, 130 aa)
- RpsI, Ribosomal protein S9 (COG0103): GXP68_RS18520 (WP_013577238.1, 130 aa)
- RpsJ, Ribosomal protein S10 (COG0051): GXP68_RS01430 (WP_009639175.1, 103 aa)
- RpsL, Ribosomal protein S12 (COG0048): GXP68_RS01395 (WP_013573668.1, 124 aa)
- RpsM, Ribosomal protein S13 (COG0099): GXP68_RS01545 (WP_034793665.1, 118 aa)
- RpsN, Ribosomal protein S14 (COG0199): GXP68_RS01500 (WP_013573696.1, 101 aa)
- RpsO, Ribosomal protein S15P/S13E (COG0184): GXP68_RS19180 (WP_034795283.1, 89 aa)
- RpsP, Ribosomal protein S16 (COG0228): GXP68_RS16675 (WP_034787667.1, 82 aa)
- RpsQ, Ribosomal protein S17 (COG0186): GXP68_RS01480 (WP_009639185.1, 84 aa)
- RpsT, Ribosomal protein S20 (COG0268): GXP68_RS17715 (WP_034787052.1, 87 aa)
Not found in this genome: RpsK (COG0100), RpsR (COG0238), RpsS (COG0185), RpsU (COG0828)
